L-threonine biosynthesis in Primorskyibacter flagellatus

Class: Amino-acid biosynthesis. Proteins placed by automatic annotation (unreviewed entries).

Sub-pathway: L-threonine from L-aspartate
Step 1 of 5: aspartate kinase (EC 2.7.2.4). Genes: SAMN06295998_10996 (A0A1W2CVB5)
  L-aspartate + ATP = 4-phospho-L-aspartate + ADP [RHEA:23776]
Step 2 of 5: aspartate-semialdehyde dehydrogenase (EC 1.2.1.11). Genes: asd (SAMN06295998_102245, A0A1W1ZY87)
  L-aspartate 4-semialdehyde + phosphate + NADP(+) = 4-phospho-L-aspartate + NADPH + H(+) [RHEA:24284]
Step 5 of 5: threonine synthase (EC 4.2.3.1). Genes: SAMN06295998_10977 (A0A1W2CUX4)
  O-phospho-L-homoserine + H2O = L-threonine + phosphate [RHEA:10840]

Not placed at a step:
Other members. Genes: SAMN06295998_103492 (A0A1W2B8Y5)
